EMBL GEMs Arabia massiliensis Marseille P3078: Lipopolysaccharide Biosynthesis / Recycling
Organism: Arabia massiliensis Marseille P3078
4 reactions.
The model file names no subsystems; reactions are grouped by the subsystem or pathway that their identifiers have in BiGG, VMH, KEGG or MetaCyc, so a group may be only a fragment of its pathway.

- Undecaprenyl phosphate + UDPgalactose -> UMP + Undecaprenyl-diphosphate-galactose in the cytosol. Galactosyltransferase LPS O antigen biosynthesis, no gene assigned.
- DTDP-L-rhamnose + Undecaprenyl-diphosphate-galactose -> DTDP + H+ + Undecaprenyl-diphosphate-galactose-rhamnose in the cytosol. Rhamnosyl transferase LPS O antigen biosynthesis, no gene assigned.
- GDP-D-mannose + Undecaprenyl-diphosphate-galactose-rhamnose -> GDP + H+ + Undecaprenyl-diphosphate-galactose-rhamnose-mannose in the cytosol. Mannosyl transferase LPS O antigen biosynthesis, no gene assigned.
- Undecaprenyl-diphosphate-galactose-rhamnose-mannose + CDP-abequose -> CDP + H+ + Undecaprenyl diphosphate galactose-rhamnose-mannose-abequose in the cytosol. Abequosyl transferase LPS O antigen biosynthesis, no gene assigned.